Organism: Yoonia vestfoldensis SKA53. Proteins placed by automatic annotation (unreviewed entries).

Sub-pathway: D-ribose 5-phosphate from beta-D-ribopyranose
Step 2 of 2: ribokinase (EC 2.7.1.15). Genes: rbsK (SKA53_11818, A3V2D8)
  D-ribose + ATP = D-ribose 5-phosphate + ADP + H(+) [RHEA:13697]

Pathway: D-ribose degradation (carbohydrate metabolism) in Yoonia vestfoldensis SKA53.
